MapMan bin: Photosynthesis > photophosphorylation > photosystem I > assembly and maintenance
Species: Oryza brachyantha
Database: MapMan bin assignment (PLAZA 5.0)
Identifier: 1.1.4.3
Parent bin: Photosynthesis > photophosphorylation > photosystem I
Child terms with annotated genes: Photosynthesis > photophosphorylation > photosystem I > assembly and maintenance > assembly factor (HCF101) (1); Photosynthesis > photophosphorylation > photosystem I > assembly and maintenance > assembly factor (PPD1) (1); Photosynthesis > photophosphorylation > photosystem I > assembly and maintenance > assembly factor (PYG7) (1); Photosynthesis > photophosphorylation > photosystem I > assembly and maintenance > assembly factor (Y3IP1) (1); Photosynthesis > photophosphorylation > photosystem I > assembly and maintenance > assembly factor (PSA2) (1); Photosynthesis > photophosphorylation > photosystem I > assembly and maintenance > assembly factor (PSA3) (1)

Photosynthesis > photophosphorylation > photosystem I > assembly and maintenance > assembly factor (HCF101) (1):
- LOC102718420 (fe-S cluster assembly factor HCF101, chloroplastic)

Photosynthesis > photophosphorylation > photosystem I > assembly and maintenance > assembly factor (PPD1) (1):
- OB12G22890

Photosynthesis > photophosphorylation > photosystem I > assembly and maintenance > assembly factor (PYG7) (1):
- OB10G19670

Photosynthesis > photophosphorylation > photosystem I > assembly and maintenance > assembly factor (Y3IP1) (1):
- LOC102709222 (protein CHLOROPLAST ENHANCING STRESS TOLERANCE, chloroplastic)

Photosynthesis > photophosphorylation > photosystem I > assembly and maintenance > assembly factor (PSA2) (1):
OB08G24610

Photosynthesis > photophosphorylation > photosystem I > assembly and maintenance > assembly factor (PSA3) (1):
OB05G30950
